Retinol metabolism in Haemonchus contortus
Subsystem of Af_c (haecon-GEM), a genome-scale metabolic model of Haemonchus contortus. It holds 36 reactions and 17 genes.

1. MAR06657, EC 1.14.14.1
   H+ + NADPH + O2 + retinoate -> 18-hydroxy-all-trans-retinoate + H2O + NADP+  (cytosol)
   Genes: V3C99_014759 or V3C99_014761 or V3C99_015041 or V3C99_015153

2. MAR06658, EC 1.14.14.1
   H+ + NADPH + O2 + retinoate -> 18-hydroxy-all-trans-retinoate + H2O + NADP+  (endoplasmic reticulum)
   Genes: V3C99_014759 or V3C99_014761 or V3C99_015041 or V3C99_015153

3. MAR06660
   retinoate -> 9-cis-retinoate  (endoplasmic reticulum)

4. MAR06652, EC 1.2.1.36
   9-cis-retinoate + 2 H+ + NADH -> 9-cis-retinal + H2O + NAD+  (endoplasmic reticulum)
   Genes: V3C99_013685 or V3C99_013686

5. MAR06654, EC 1.14.14.1
   9-cis-retinal + H+ + NADPH + O2 -> H2O + NADP+ + 4-OH-9-cis-retinal  (endoplasmic reticulum)
   Note: reaction added by gap filling

6. MAR06656, EC 1.14.14.1
   H+ + NADPH + O2 + 4-OH-9-cis-retinal -> 4-oxo-9-cis-retinal + 2 H2O + NADP+  (endoplasmic reticulum)
   Note: reaction added by gap filling

7. MAR06665, EC 1.14.-.-
   9-cis-retinoate + NADPH + O2 -> 4-oxo-9-cis-retinoate + H+ + H2O + NADP+  (endoplasmic reticulum)
   Note: reaction added by gap filling

8. MAR06669, EC 2.4.1.17
   4-oxo-9-cis-retinoate + UDP-glucuronate -> 4-oxo-9-cis-retinoyl-beta-glucuronide + UDP  (endoplasmic reticulum)
   Genes: V3C99_007209 or V3C99_007211 or V3C99_007213 or V3C99_007214 or V3C99_007216 or V3C99_007540

9. MAR06674, EC 1.2.1.36
   2 H+ + NADH + retinoate -> 13-cis-retinal + H2O + NAD+  (endoplasmic reticulum)
   Genes: V3C99_013685 or V3C99_013686

10. MAR06673
   13-cis-retinal -> retinal  (endoplasmic reticulum)

11. MAR06649, EC 1.14.14.1
   H+ + NADPH + O2 + retinal -> 4-OH-retinal + H2O + NADP+  (endoplasmic reticulum)
   Note: reaction added by gap filling

12. MAR06678, EC 1.14.-.-
   13-cis-retinal + H+ + NADPH + O2 -> 4-OH-13-cis-retinal + H2O + NADP+  (endoplasmic reticulum)
   Note: reaction added by gap filling

13. MAR06675, EC 1.2.1.36
   13-cis-retinoate + 2 H+ + NADH -> 13-cis-retinal + H2O + NAD+  (cytosol)
   Genes: V3C99_013685 or V3C99_013686

14. MAR06672
   13-cis-retinal -> retinal  (cytosol)

15. MAR06690
   PE-LD pool + retinal -> APE + H+ + H2O  (cytosol)

16. MAR06691
   APE + H+ + retinal -> A2PE-H2 + H2O  (cytosol)

17. MAR06692
   A2PE-H2 + FAD -> A2PE + FADH2  (cytosol)

18. MAR06693
   A2PE + H2O -> H+ + N-retinylidene-N-retinylethanolamine + phosphatidate-LD-PE pool  (cytosol)

19. MAR08702
   retinal -> 9-cis-retinal  (cytosol)

20. 9-cis-retinol:NAD+ oxidoreductase, EC 1.1.1.105
   9-cis-retinal + H+ + NADH -> 9-cis-retinol + NAD+  (cytosol)
   Genes: V3C99_004111 or V3C99_007878 or V3C99_015227 or V3C99_015840 or V3C99_016856

21. all-trans-Retinal 11-cis-trans-isomerase
   retinal -> 11-cis-retinal  (cytosol)
   Note: reaction added by gap filling

22. 11-cis-retinol:NAD+ oxidoreductase, EC 1.1.1.105
   11-cis-retinal + H+ + NADH -> 11-cis-retinol + NAD+  (cytosol)
   Genes: V3C99_004111 or V3C99_007878 or V3C99_015840 or V3C99_016856

23. all-trans-Retinol 11-cis-trans-isomerase
   11-cis-retinol -> retinol  (cytosol)

24. MAR06634, EC 1.14.-.-
   NADPH + O2 + retinol -> 4-oxoretinol + H+ + H2O + NADP+  (cytosol)
   Note: reaction added by gap filling

25. MAR06641, EC 1.14.-.-
   H+ + NADPH + O2 + retinol -> 4-hydroxyvitamin A1 + H2O + NADP+  (cytosol)
   Note: reaction added by gap filling

26. MAR06677, EC 1.14.-.-
   13-cis-retinal + H+ + NADPH + O2 -> 4-OH-13-cis-retinal + H2O + NADP+  (cytosol)
   Note: reaction added by gap filling

27. MAR06642, EC 1.14.-.-
   H+ + NADPH + O2 + retinol -> 4-hydroxyvitamin A1 + H2O + NADP+  (endoplasmic reticulum)
   Note: reaction added by gap filling

28. MAR06655, EC 1.14.14.1
   4-OH-9-cis-retinal + H+ + NADPH + O2 -> 4-oxo-9-cis-retinal + 2 H2O + NADP+  (cytosol)
   Note: reaction added by gap filling

29. MAR06664, EC 1.14.-.-
   9-cis-retinoate + NADPH + O2 -> 4-oxo-9-cis-retinoate + H+ + H2O + NADP+  (cytosol)
   Note: reaction added by gap filling

30. MAR06668, EC 2.4.1.17
   4-oxo-9-cis-retinoate + UDP-glucuronate -> 4-oxo-9-cis-retinoyl-beta-glucuronide + UDP  (cytosol)
   Genes: V3C99_007209 or V3C99_007211 or V3C99_007213 or V3C99_007214 or V3C99_007216 or V3C99_007540

31. MAR06682, EC 1.14.-.-
   13-cis-retinoate + H+ + NADPH + O2 -> 4-oxo-13-cis-retinoate + H2O + NADP+  (endoplasmic reticulum)
   Note: reaction added by gap filling

32. MAR06687, EC 1.14.-.-
   13-cis-retinoate + H+ + NADPH + O2 -> 5,8-epoxy-13-cis-retinoate + H2O + NADP+  (cytosol)
   Note: reaction added by gap filling

33. MAR06700, EC 1.14.-.-
   H+ + NADPH + O2 + retinoate -> 4-hydroxy-all-trans-retinoate + H2O + NADP+  (cytosol)
   Note: reaction added by gap filling

34. MAR06702, EC 1.14.-.-
   4-hydroxy-all-trans-retinoate + H+ + NADPH + O2 -> 4-oxo-all-trans-retinoate + 2 H2O + NADP+  (cytosol)
   Note: reaction added by gap filling

35. MAR06701, EC 1.14.-.-
   H+ + NADPH + O2 + retinoate -> 4-hydroxy-all-trans-retinoate + H2O + NADP+  (endoplasmic reticulum)
   Note: reaction added by gap filling

36. MAR06703, EC 1.14.-.-
   4-hydroxy-all-trans-retinoate + H+ + NADPH + O2 -> 4-oxo-all-trans-retinoate + 2 H2O + NADP+  (endoplasmic reticulum)
   Note: reaction added by gap filling

Genes: V3C99_004111, V3C99_007878, V3C99_015840, V3C99_016856, V3C99_015227, V3C99_013685, V3C99_013686, V3C99_014759, V3C99_014761, V3C99_015041, V3C99_015153, V3C99_007209, V3C99_007211, V3C99_007213, V3C99_007214, V3C99_007216, V3C99_007540